CDP-diacylglycerol biosynthesis in Alkalisalibacterium limincola

Class: Phospholipid metabolism. Proteins placed by automatic annotation (unreviewed entries).

Sub-pathway: CDP-diacylglycerol from sn-glycerol 3-phosphate
Step 1 of 3: glycerol-3-phosphate 1-O-acyltransferase (EC 2.3.1.15). Genes: plsB (FU658_08325, A0A5C8KS51)
  sn-glycerol 3-phosphate + an acyl-CoA = a 1-acyl-sn-glycero-3-phosphate + CoA [RHEA:15325]
Step 3 of 3: phosphatidate cytidylyltransferase (EC 2.7.7.41). Genes: FU658_10025 (A0A5C8KR11)
  a 1,2-diacyl-sn-glycero-3-phosphate + CTP + H(+) = a CDP-1,2-diacyl-sn-glycerol + diphosphate [RHEA:16229]
